# Tyrosine metabolism - Acidimicrobium ferrooxidans
KEGG pathway afo00350
Organism: Acidimicrobium ferrooxidans (Prokaryotes > Bacteria > Actinomycetota > Acidimicrobium)
The steps and any description are KEGG's general ones. This genome's genes are matched to them by orthology.
Class: Metabolism > Amino acid metabolism

Reactions
* L-Tyrosine <=> 3-(4-Hydroxyphenyl)pyruvate. L-Tyrosine + 2-Oxoglutarate <=> 3-(4-Hydroxyphenyl)pyruvate + L-Glutamate (R00734, EC 2.6.1.1, 2.6.1.9). Catalysed by aspartate aminotransferase: Afer_1531; histidinol-phosphate aminotransferase: Afer_1110.
* Homogentisate => 4-Maleylacetoacetate. Homogentisate + Oxygen <=> 4-Maleylacetoacetate (R02519, EC 1.13.11.5). Catalysed by homogentisate 1,2-dioxygenase: Afer_0812.
* 4-Fumarylacetoacetate => Acetoacetate + Fumarate. Acetoacetate + Fumarate <=> 4-Fumarylacetoacetate + H2O (R01364, EC 3.7.1.2). Catalysed by fumarylacetoacetase: Afer_0803.
* Maleylpyruvate <=> 3-Fumarylpyruvate (R03868, EC 5.2.1.4). Catalysed by maleylpyruvate isomerase: Afer_0282.
* Succinate semialdehyde => Succinate. Succinate semialdehyde + NAD+ + H2O <=> Succinate + NADH + H+ (R00713, EC 1.2.1.16). Catalysed by succinate-semialdehyde dehydrogenase / glutarate-semialdehyde dehydrogenase: Afer_1202.
* Succinate semialdehyde => Succinate. Succinate semialdehyde + NADP+ + H2O <=> Succinate + NADPH + H+ (R00714, EC 1.2.1.16, 1.2.1.79). Catalysed by succinate-semialdehyde dehydrogenase / glutarate-semialdehyde dehydrogenase: Afer_1202.

Compounds on the reference map, across all species
Pyruvate; Succinate; L-Tyrosine; Fumarate; Phenol; Acetoacetate; Succinate semialdehyde; 3,4-Dihydroxy-L-phenylalanine; Tyramine; Hydroquinone; Homogentisate; L-Noradrenaline; 2,5-Dihydroxybenzoate; 4-Hydroxyphenylacetate; L-Adrenaline; 4-Coumarate; Dopaquinone; 4-Maleylacetoacetate; 3,5-Diiodo-L-tyrosine; 4-Fumarylacetoacetate; 3,4-Dihydroxyphenylacetate; 3-(4-Hydroxyphenyl)pyruvate; Maleic acid; L-Dopachrome; Thyroxine; Rosmarinate; Maleylpyruvate; N-Methyltyramine; Triiodothyronine; 3-Fumarylpyruvate; 3-Iodo-L-tyrosine; 2-Oxohept-3-enedioate; 4-Chlorophenylacetate; Dopamine; 4-Hydroxyphenylacetaldehyde; (R)-3-(4-Hydroxyphenyl)lactate; 3,4-Dihydroxyphenylacetaldehyde; 3-(3,4-Dihydroxyphenyl)pyruvate; 5-Carboxy-2-oxohept-3-enedioate; 5,6-Dihydroxyindole-2-carboxylate; 5-Carboxymethyl-2-hydroxymuconate; 3-Amino-3-(4-hydroxyphenyl)propanoate; 2-Hydroxy-5-carboxymethylmuconate semialdehyde; 4-(L-Alanin-3-yl)-2-hydroxy-cis,cis-muconate 6-semialdehyde; 5-(L-Alanin-3-yl)-2-hydroxy-cis,cis-muconate 6-semialdehyde; 4-Hydroxyphenylacetyl-CoA; 2-Hydroxy-3-(4-hydroxyphenyl)propenoate; 3,4-Dihydroxyphenylethyleneglycol; 3,4-Dihydroxymandelaldehyde; 5,6-Dihydroxyindole; Indole-5,6-quinone; 3,4-Dihydroxymandelate; 3-Methoxy-4-hydroxyphenylacetaldehyde; Homovanillate; 3-Methoxy-4-hydroxyphenylglycolaldehyde; 3-Methoxy-4-hydroxymandelate; Gentisate aldehyde; 3-Methoxytyramine; L-Metanephrine; L-Normetanephrine; 3-Hydroxyphenylacetate; 3-Methoxy-4-hydroxyphenylethyleneglycol; 4-Hydroxyphenylacetylglutamic acid; p-Hydroxyphenylacetylglycine; 2-Hydroxyhepta-2,4-dienedioate; 2-Carboxy-2,3-dihydro-5,6-dihydroxyindole; 4-Hydroxyphenylethanol; Salidroside; Stizolobate; Stizolobinate; Hordenine; 2,4-Dihydroxyhept-2-enedioate; 3,4-Dihydroxyphenylpropanoate; Cysteinyldopa; Phaeomelanin; Eumelanin; 5,6-Indolequinone-2-carboxylic acid; (R)-3-(3,4-Dihydroxyphenyl)lactate

Related pathways
* Citrate cycle (TCA cycle); Phenylalanine metabolism; Phenylalanine, tyrosine and tryptophan biosynthesis; Pyruvate metabolism; Butanoate metabolism
